Pathway: Sulfur relay system - Pukyongia salina
KEGG pathway aue04122
Organism: Pukyongia salina (Prokaryotes > Bacteria > Bacteroidota > Pukyongia)
Projected from a reference pathway through KEGG orthologs, so not all of it need apply to this organism.
Only part of this genome's gene assignments is listed here.
Class: Genetic Information Processing > Folding, sorting and degradation

Genes:
* C5O00_07060: molybdopterin converting factor [K03635; EC 2.8.1.12]
* moaA (C5O00_07050): GTP 3',8-cyclase [K03639; EC 4.1.99.22]
* C5O00_07065: dinucleotide-utilizing protein [K21147; EC 2.7.7.80, 2.7.7.-, 2.8.1.11, 2.8.1.-]
